S-adenosyl-L-methionine biosynthesis in Solanum lycopersicum

Class: Amino-acid biosynthesis. Proteins placed by automatic annotation (unreviewed entries).

Sub-pathway: S-adenosyl-L-methionine from L-methionine
Step 1 of 1: methionine adenosyltransferase (EC 2.5.1.6). Genes: Solyc01g101060.3 (A0A3Q7EQL9), LOC101245012 (A0A3Q7IMD9), Solyc12g099000.2 (A0A3Q7JEH3)
  L-methionine + ATP + H2O = S-adenosyl-L-methionine + phosphate + diphosphate [RHEA:21080]
